# Providencia vermicola N3

Carbohydrate-active enzymes of this genome, by CAZy family (locus or protein name [GenBank protein]).
Taxonomy ID: 333965
Lineage: cellular organisms; Bacteria; Pseudomonadati; Pseudomonadota; Gammaproteobacteria; Enterobacterales; Morganellaceae; Providencia
Glycoside Hydrolases (GH) in 22 proteins; GlycosylTransferases (GT) in 27 proteins; Carbohydrate Esterases (CE) in 2 proteins; Auxiliary Activitys (AA) in 1 proteins; Carbohydrate-Binding Modules (CBM) in 3 proteins

GH1
  PRVEN3_03320 [BCT04436.1]
GH3
  PRVEN3_24390 (NagZ) [BCT06543.1]
GH4
  PRVEN3_33360 (ChbF) [BCT07440.1]
GH23
  PRVEN3_18100 [BCT05914.1]
  PRVEN3_27210 (MltF) [BCT06825.1]
  PRVEN3_10070 (MltC) [BCT05111.1]
  PRVEN3_07950 (SlT) [BCT04899.1]
GH23+CBM50+CBM50
  PRVEN3_09110 (MltD) [BCT05015.1]
GH24
  PRVEN3_19220 [BCT06026.1]
  PRVEN3_00330 [BCT04137.1]
  PRVEN3_31160 [BCT07220.1]
  PRVEN3_16050 [BCT05709.1]
  PRVEN3_28010 (YbcS) [BCT06905.1]
GH73
  PRVEN3_16570 (FlgJ) [BCT05761.1]
GH102
  PRVEN3_33800 (MltA) [BCT07484.1]
GH103
  PRVEN3_20710 [BCT06175.1]
GH109
  PRVEN3_06620 (fragment) [BCT04766.1]
  PRVEN3_06520 (fragment) [BCT04756.1]
GHnc
  PRVEN3_07680 [BCT04872.1]
  PRVEN3_P1590 [BCT08312.1]
  PRVEN3_04620 (BaX) [BCT04566.1]
  PRVEN3_24470 (YceG) [BCT06551.1]
GT2
  PRVEN3_06060 [BCT04710.1]
  PRVEN3_40640 [BCT08168.1]
  PRVEN3_18270 (ArnC) [BCT05931.1]
  PRVEN3_40990 [BCT08203.1]
GT4
  PRVEN3_40660 [BCT08170.1]
  PRVEN3_40980 (RfaG) [BCT08202.1]
GT8
  PRVEN3_40950 (WaaW) [BCT08199.1]
  PRVEN3_40960 (WaaL) [BCT08200.1]
GT9
  PRVEN3_40890 (fragment) [BCT08193.1]
  PRVEN3_40900 [BCT08194.1]
  PRVEN3_41010 (WaaQ) [BCT08205.1]
GT19
  PRVEN3_33480 (LpxB) [BCT07452.1]
GT26
  PRVEN3_40680 (fragment) [BCT08172.1]
  PRVEN3_39360 (WecG) [BCT08040.1]
GT28
  PRVEN3_29440 (MurG) [BCT07048.1]
GT30
  PRVEN3_40920 (KdtA) [BCT08196.1]
GT51
  PRVEN3_35100 (MtgA) [BCT07614.1]
  PRVEN3_26760 (PbpC) [BCT06780.1]
  PRVEN3_32240 (MrcB) [BCT07328.1]
  PRVEN3_01310 (MrcA) [BCT04235.1]
GT56
  PRVEN3_39380 (WecF) [BCT08042.1]
GT83
  PRVEN3_04720 (ArnT) [BCT04576.1]
  PRVEN3_18300 (ArnT) [BCT05934.1]
GT119
  PRVEN3_29450 (FtsW) [BCT07049.1]
  PRVEN3_11040 (MrdB) [BCT05208.1]
GT120
  PRVEN3_39370 (WzyE) [BCT08041.1]
GT121
  PRVEN3_41000 (WaaL) [BCT08204.1]
CE9
  PRVEN3_11340 (NagA) [BCT05238.1]
CE11
  PRVEN3_29380 (LpxC) [BCT07042.1]
AA10
  PRVEN3_21950 (ChB) [BCT06299.1]
CBM50
  PRVEN3_33050 (NlpD) [BCT07409.1]
  PRVEN3_20430 [BCT06147.1]